A KEGG organism pathway
Organism: Rhizorhabdus wittichii RW1 (Prokaryotes > Bacteria > Alphaproteobacteria > Rhizorhabdus)
The steps and any description are KEGG's general ones. This genome's genes are matched to them by orthology.

## Reaction sequence 1
(1) Oxaloacetate => Phosphoenolpyruvate. GTP + Oxaloacetate <=> GDP + Phosphoenolpyruvate + CO2 (R00431, EC 4.1.1.32). Catalysed by phosphoenolpyruvate carboxykinase (GTP): Swit_5171. Alternatively: ITP + Oxaloacetate <=> IDP + Phosphoenolpyruvate + CO2 (R00726, EC 4.1.1.32). Catalysed by phosphoenolpyruvate carboxykinase (GTP): Swit_5171. Alternatively: ATP + Oxaloacetate <=> ADP + Phosphoenolpyruvate + CO2 (R00341, EC 4.1.1.49). Catalysed by phosphoenolpyruvate carboxykinase (ATP): Swit_0403, Swit_5391.
(2) Phosphoenolpyruvate <=> 2-Phospho-D-glycerate. 2-Phospho-D-glycerate <=> Phosphoenolpyruvate + H2O (R00658, EC 4.2.1.11). Catalysed by enolase 1/2/3: Swit_0446.
(3) 2-Phospho-D-glycerate <=> 3-Phospho-D-glycerate (R01518, EC 5.4.2.11). Catalysed by 2,3-bisphosphoglycerate-dependent phosphoglycerate mutase: Swit_3133; 2,3-bisphosphoglycerate-dependent phosphoglycerate mutase: Swit_5116.
(4) 3-Phospho-D-glycerate <=> 3-Phospho-D-glyceroyl phosphate. ATP + 3-Phospho-D-glycerate <=> ADP + 3-Phospho-D-glyceroyl phosphate (R01512, EC 2.7.2.3). Catalysed by phosphoglycerate kinase: Swit_2604.
(5) 3-Phospho-D-glyceroyl phosphate <=> D-Glyceraldehyde 3-phosphate. D-Glyceraldehyde 3-phosphate + Orthophosphate + NAD+ <=> 3-Phospho-D-glyceroyl phosphate + NADH + H+ (R01061, EC 1.2.1.12). Catalysed by glyceraldehyde 3-phosphate dehydrogenase (phosphorylating): Swit_2602.
(6) D-Glyceraldehyde 3-phosphate <=> Glycerone phosphate (R01015, EC 5.3.1.1). Catalysed by triosephosphate isomerase (TIM): Swit_2350.
(7) Glycerone phosphate + D-Glyceraldehyde 3-phosphate <=> D-Fructose 1,6-bisphosphate. D-Fructose 1,6-bisphosphate <=> Glycerone phosphate + D-Glyceraldehyde 3-phosphate (R01068, EC 4.1.2.13). Catalysed by fructose-bisphosphate aldolase, class I: Swit_2606.
(8) D-Fructose 1,6-bisphosphate => D-Fructose 6-phosphate. D-Fructose 1,6-bisphosphate + H2O <=> D-Fructose 6-phosphate + Orthophosphate (R00762, EC 3.1.3.11). Catalysed by fructose-1,6-bisphosphatase II / sedoheptulose-1,7-bisphosphatase: Swit_4732.

## Reaction sequence 2
(1) alpha-D-Glucose => alpha-D-Glucose 6-phosphate. ATP + alpha-D-Glucose <=> ADP + alpha-D-Glucose 6-phosphate (R01786, EC 2.7.1.2). Catalysed by glucokinase: Swit_1625.
(2) alpha-D-Glucose 6-phosphate <=> D-Fructose 6-phosphate (R13199, EC 5.3.1.9). Catalysed by glucose-6-phosphate isomerase: Swit_2723.
(3) D-Fructose 6-phosphate => D-Fructose 1,6-bisphosphate. ATP + D-Fructose 6-phosphate <=> ADP + D-Fructose 1,6-bisphosphate (R00756, EC 2.7.1.11). Catalysed by ATP-dependent phosphofructokinase / diphosphate-dependent phosphofructokinase: Swit_3015.
(4) D-Fructose 1,6-bisphosphate <=> Glycerone phosphate + D-Glyceraldehyde 3-phosphate. Reaction R01068 (Swit_2606), as in step 7 of reaction sequence 1.
(5) Glycerone phosphate <=> D-Glyceraldehyde 3-phosphate. Reaction R01015 (Swit_2350), as in step 6 of reaction sequence 1.
(6) D-Glyceraldehyde 3-phosphate <=> 3-Phospho-D-glyceroyl phosphate. Reaction R01061 (Swit_2602), as in step 5 of reaction sequence 1.
(7) 3-Phospho-D-glyceroyl phosphate <=> 3-Phospho-D-glycerate. Reaction R01512 (Swit_2604), as in step 4 of reaction sequence 1.
(8) 3-Phospho-D-glycerate <=> 2-Phospho-D-glycerate. Reaction R01518 (Swit_3133, Swit_5116), as in step 3 of reaction sequence 1.
(9) 2-Phospho-D-glycerate <=> Phosphoenolpyruvate. Reaction R00658 (Swit_0446), as in step 2 of reaction sequence 1.
(10) Phosphoenolpyruvate => Pyruvate. ATP + Pyruvate <=> ADP + Phosphoenolpyruvate (R00200, EC 2.7.1.40). Catalysed by pyruvate kinase: Swit_3121.

## Reaction sequence 3
(1) Pyruvate + Thiamin diphosphate => 2-(alpha-Hydroxyethyl)thiamine diphosphate. Pyruvate + Thiamin diphosphate <=> 2-(alpha-Hydroxyethyl)thiamine diphosphate + CO2 (R00014, EC 1.2.4.1). Catalysed by pyruvate dehydrogenase E1 component subunit alpha: Swit_1224, Swit_5154; pyruvate dehydrogenase E1 component subunit beta: Swit_1225, Swit_5153; pyruvate dehydrogenase E1 component: Swit_1166.
(2) 2-(alpha-Hydroxyethyl)thiamine diphosphate + Enzyme N6-(lipoyl)lysine <=> [Dihydrolipoyllysine-residue acetyltransferase] S-acetyldihydrolipoyllysine + Thiamin diphosphate (R03270, EC 1.2.4.1). Catalysed by pyruvate dehydrogenase E1 component subunit alpha: Swit_1224, Swit_5154; pyruvate dehydrogenase E1 component subunit beta: Swit_1225, Swit_5153; pyruvate dehydrogenase E1 component: Swit_1166.
(3) [Dihydrolipoyllysine-residue acetyltransferase] S-acetyldihydrolipoyllysine <=> Acetyl-CoA + Enzyme N6-(dihydrolipoyl)lysine. Acetyl-CoA + Enzyme N6-(dihydrolipoyl)lysine <=> CoA + [Dihydrolipoyllysine-residue acetyltransferase] S-acetyldihydrolipoyllysine (R02569, EC 2.3.1.12). Catalysed by pyruvate dehydrogenase E2 component (dihydrolipoyllysine-residue acetyltransferase): Swit_1038, Swit_1367, Swit_2268, Swit_5152.
Alternative to steps 1-3: Pyruvate => Acetyl-CoA. Pyruvate + CoA + NAD+ <=> Acetyl-CoA + CO2 + NADH + H+ (R00209, EC 1.2.1.104). Catalysed by pyruvate dehydrogenase E1 component subunit alpha: Swit_1224, Swit_5154; pyruvate dehydrogenase E1 component subunit beta: Swit_1225, Swit_5153; pyruvate dehydrogenase E1 component: Swit_1166; dihydrolipoyl dehydrogenase: Swit_0779, Swit_1296, Swit_1365, Swit_5151; pyruvate dehydrogenase E2 component (dihydrolipoyllysine-residue acetyltransferase): Swit_1038, Swit_1367, Swit_2268, Swit_5152. Alternatively: 2 Reduced ferredoxin + Acetyl-CoA + CO2 + 2 H+ <=> 2 Oxidized ferredoxin + Pyruvate + CoA (R01196, EC 1.2.7.11). Catalysed by 2-oxoglutarate/2-oxoacid ferredoxin oxidoreductase subunit alpha: Swit_3236; 2-oxoglutarate/2-oxoacid ferredoxin oxidoreductase subunit beta: Swit_3237.
(4) Enzyme N6-(dihydrolipoyl)lysine <=> Enzyme N6-(lipoyl)lysine. Enzyme N6-(dihydrolipoyl)lysine + NAD+ <=> Enzyme N6-(lipoyl)lysine + NADH + H+ (R07618, EC 1.8.1.4). Catalysed by dihydrolipoyl dehydrogenase: Swit_0779, Swit_1296, Swit_1365, Swit_5151.

## Further reactions
beta-D-Glucose => beta-D-Glucose 6-phosphate. ATP + beta-D-Glucose <=> ADP + beta-D-Glucose 6-phosphate (R01600, EC 2.7.1.2). Catalysed by glucokinase: Swit_1625.
alpha-D-Glucose 6-phosphate <=> beta-D-Glucose 6-phosphate (R02739, EC 5.3.1.9). Catalysed by glucose-6-phosphate isomerase: Swit_2723.
alpha-D-Glucose 6-phosphate <=> beta-D-Fructose 6-phosphate (R02740, EC 5.3.1.9). Catalysed by glucose-6-phosphate isomerase: Swit_2723.
D-Fructose 6-phosphate <=> D-Fructose 1,6-bisphosphate. Diphosphate + D-Fructose 6-phosphate <=> Orthophosphate + D-Fructose 1,6-bisphosphate (R00764, EC 2.7.1.90). Catalysed by ATP-dependent phosphofructokinase / diphosphate-dependent phosphofructokinase: Swit_3015.
Pyruvate <=> Phosphoenolpyruvate. ATP + Pyruvate + Orthophosphate <=> AMP + Phosphoenolpyruvate + Diphosphate (R00206, EC 2.7.9.1). Catalysed by pyruvate, orthophosphate dikinase: Swit_4859.
Acetate => Acetyl-CoA. ATP + Acetate + CoA <=> AMP + Diphosphate + Acetyl-CoA (R00235, EC 6.2.1.1). Catalysed by acetyl-CoA synthetase: Swit_0669, Swit_0688, Swit_3479.
Acetaldehyde <=> Acetate. Acetaldehyde + NAD+ + H2O <=> Acetate + NADH + H+ (R00710, EC 1.2.1.3). Catalysed by aldehyde dehydrogenase (NAD+): Swit_0382, Swit_1000, Swit_1545, Swit_1618, Swit_1979, Swit_4298.
Acetaldehyde <=> Acetate. Acetaldehyde + NADP+ + H2O <=> Acetate + NADPH + H+ (R00711, EC 1.2.1.-). Catalysed by aldehyde dehydrogenase: Swit_0703.
Ethanol <=> Acetaldehyde. Ethanol + NAD+ <=> Acetaldehyde + NADH + H+ (R00754, EC 1.1.1.1). Catalysed by S-(hydroxymethyl)glutathione dehydrogenase / alcohol dehydrogenase: Swit_1179, Swit_1980, Swit_2089.
D-Glucose 1-phosphate <=> alpha-D-Glucose 6-phosphate (R00959, EC 5.4.2.2). Catalysed by phosphoglucomutase: Swit_0539.
Ethanol <=> Acetaldehyde. Ethanol + 2 Ferricytochrome c <=> 2 Ferrocytochrome c + Acetaldehyde + 2 H+ (R05198, EC 1.1.2.8). Catalysed by alcohol dehydrogenase (cytochrome c): Swit_0693.

Name of this pathway: Glycolysis / Gluconeogenesis - Rhizorhabdus wittichii RW1
KEGG pathway swi00010
Class: Metabolism > Carbohydrate metabolism

Glycolysis is the process of converting glucose into pyruvate and generating small amounts of ATP (energy) and NADH (reducing power). It is a central pathway that produces important precursor metabolites: six-carbon compounds of glucose-6P and fructose-6P and three-carbon compounds of glycerone-P, glyceraldehyde-3P, glycerate-3P, phosphoenolpyruvate, and pyruvate. Acetyl-CoA, another important precursor metabolite, is produced by oxidative decarboxylation of pyruvate. When the enzyme genes of this pathway are examined in completely sequenced genomes, the reaction steps of three-carbon compounds from glycerone-P to pyruvate form a conserved core module, which is found in almost all organisms and which sometimes contains operon structures in bacterial genomes. Gluconeogenesis is a synthesis pathway of glucose from noncarbohydrate precursors. It is essentially a reversal of glycolysis with minor variations of alternative paths.

## Modules complete in this genome
Glycolysis, core module involving three-carbon compounds (M00002)
Gluconeogenesis, oxaloacetate => fructose-6P (M00003)
Glycolysis (Embden-Meyerhof pathway), glucose => pyruvate (M00001)
Pyruvate oxidation, pyruvate => acetyl-CoA (M00307)
